L-phenylalanine degradation in Actinocatenispora rupis

Class: Amino-acid degradation. Proteins placed by automatic annotation (unreviewed entries).

Other members. Genes: Aru02nite_68620 (A0A8J3JHI4)
